One subsystem of EMBL GEMs Halomonas desiderata SP1, a genome-scale metabolic model of Halomonas desiderata SP1: 39 reactions and 25 genes.
The model file names no subsystems; reactions are grouped by the subsystem or pathway that their identifiers have in BiGG, VMH, KEGG or MetaCyc, so a group may be only a fragment of its pathway.

1. 3-deoxy -D-manno-octulosonic -acid 8-phosphate synthase, EC 2.5.1.55
   D-Arabinose 5-phosphate + H2O + Phosphoenolpyruvate => 3-Deoxy-D-manno-octulosonate 8-phosphate + Phosphate  (cytosol)
   Genes: kdsA [WP_086509359_1]

2. 3-deoxy-manno-octulosonate-8-phosphatase, EC 3.1.3.45
   H2O + 3-Deoxy-D-manno-octulosonate 8-phosphate => 3-Deoxy-D-manno-2-octulosonate + Phosphate  (cytosol)
   Genes: WP_086509849.1

3. 3-deoxy-manno-octulosonate cytidylyltransferase, EC 2.7.7.38
   CTP + 3-Deoxy-D-manno-2-octulosonate => CMP-3-deoxy-D-manno-octulosonate + Diphosphate  (cytosol)
   Genes: WP_086508376.1

4. 3-deoxy-D-manno-octulosonic acid transferase, EC 2.4.99.12
   CMP-3-deoxy-D-manno-octulosonate + 2,3,2'3'-Tetrakis(beta-hydroxymyristoyl)-D-glucosaminyl-1,6-beta-D-glucosamine 1,4'-bisphosphate => CMP + H+ + KDO-lipid IV(A)  (cytosol)
   Genes: WP_086510851.1

5. 3-deoxy-D-manno-octulosonic acid transferase, EC 2.4.99.13
   CMP-3-deoxy-D-manno-octulosonate + KDO-lipid IV(A) => CMP + H+ + KDO(2)-lipid IV(A)  (cytosol)
   Genes: WP_086510851.1

6. Endotoxin Synthesis (lauroyl transferase), EC 2.3.1.241
   Dodecanoyl-ACP (n-C12:0ACP) + KDO(2)-lipid IV(A) => Acyl carrier protein + KDO(2)-lipid IV(A) with laurate  (cytosol)
   Genes: WP_086509398.1

7. UDP-N-acetylglucosamine acyltransferase, EC 2.3.1.129
   (R)-3-Hydroxytetradecanoyl-[acyl-carrier protein] + UDP-N-acetyl-D-glucosamine <=> Acyl carrier protein + UDP-3-O-(3-hydroxytetradecanoyl)-N-acetylglucosamine  (cytosol)
   Genes: WP_086509337.1 or (acpP [WP_008956801_1] and WP_086509337.1)

8. UDP-3-O-acetylglucosamine deacetylase, EC 3.5.1.108
   H2O + UDP-3-O-(3-hydroxytetradecanoyl)-N-acetylglucosamine => Acetate + UDP-3-O-(3-hydroxytetradecanoyl)-D-glucosamine  (cytosol)
   Genes: lpxC [WP_086509813_1]

9. UDP-3-O-(3-hydroxymyristoyl)glucosamine acyltransferase, EC 2.3.1.191
   (R)-3-Hydroxytetradecanoyl-[acyl-carrier protein] + UDP-3-O-(3-hydroxytetradecanoyl)-D-glucosamine => Acyl carrier protein + H+ + UDP-2,3-bis(3-hydroxytetradecanoyl)glucosamine  (cytosol)
   Genes: lpxD [WP_086509338_1]

10. Lipid A disaccaride synthase, EC 2.4.1.182
   2,3-Bis(3-hydroxytetradecanoyl)-beta-D-glucosaminyl 1-phosphate + UDP-2,3-bis(3-hydroxytetradecanoyl)glucosamine => H+ + Lipid A Disaccharide + UDP  (cytosol)
   Genes: WP_086509336.1

11. Tetraacyldisaccharide 4'kinase, EC 2.7.1.130
   ATP + Lipid A Disaccharide => ADP + H+ + 2,3,2'3'-Tetrakis(beta-hydroxymyristoyl)-D-glucosaminyl-1,6-beta-D-glucosamine 1,4'-bisphosphate  (cytosol)
   Genes: WP_086508378.1

12. UDP-sugar hydrolase, EC 3.6.1.54
   H2O + UDP-2,3-bis(3-hydroxytetradecanoyl)glucosamine => 2 H+ + 2,3-Bis(3-hydroxytetradecanoyl)-beta-D-glucosaminyl 1-phosphate + UMP  (cytosol)
   Genes: WP_086509727.1

13. Endotoxin Synthesis (myristoyl transferase), EC 2.3.1.243
   KDO(2)-lipid IV(A) with laurate + Myristoyl-ACP (n-C14:0ACP) => Acyl carrier protein + KDO(2)-lipid (A)  (cytosol)

14. Heptosyltransferase I (LPS core synthesis), EC 2.4
   ADP-L-glycero-D-manno-heptose + KDO(2)-lipid (A) => ADP + H+ + Heptosyl-kdo2-lipidA  (cytosol)
   Genes: C4S71_RS08305 [WP_086510853_1] or C4S71_RS08295 [WP_086510855_1]

15. Heptosyltransferase II (LPS core synthesis), EC 2
   ADP-L-glycero-D-manno-heptose + Heptosyl-kdo2-lipidA => ADP + H+ + Heptosyl-heptosyl-kdo2-lipidA  (cytosol)
   Genes: C4S71_RS08305 [WP_086510853_1] or waaF [WP_086510860_1]

16. Glucosyltransferase (LPS core synthesis) (glucosyl-(1->4Hep1)-heptosyl-(1->3)-heptosyl-(1->5)-kdo2-lipidA)
   Heptosyl-heptosyl-kdo2-lipidA + UDPglucose => H+ + UDP + Glucosyl-heptosyl-heptosyl-kdo2-lipidA  (cytosol)
   Genes: C4S71_RS08280 [WP_086510858_1]

17. Heptosyltransferase (LPS core synthesis) (heptosyl-(1->3Hep2)-glucosyl-(1->4Hep1)-heptosyl-(1->3)-heptosyl-(1->5)-kdo2-lipidA)
   ADP-L-glycero-D-manno-heptose + Glucosyl-heptosyl-heptosyl-kdo2-lipidA => ADP + H+ + Heptosyl-glucosyl-heptosyl-heptosyl-kdo2-lipidA  (cytosol)

18. Geobacter metallireucens modelified lipid A transport via ABC system (periplasm)
   ATP [cytosol] + H2O [cytosol] + Heptosyl-glucosyl-heptosyl-heptosyl-kdo2-lipidA [cytosol] => ADP [cytosol] + H+ [cytosol] + Phosphate [cytosol] + Heptosyl-glucosyl-heptosyl-heptosyl-kdo2-lipidA [periplasm]
   Genes: WP_086510311.1

19. 4-amino-4-deoxy-L-arabinotransferase (LPS lipid A modification, periplasmic face of membrane))
   Undecaprenyl phosphate-4-amino-4-deoxy-L-arabinose + Heptosyl-glucosyl-heptosyl-heptosyl-kdo2-lipidA => Undecaprenyl phosphate + 4-Amino-4-deoxy-L-arabinose modified core oligosaccharide lipid A (G. metallireducens, variant 1)  (periplasm)

20. G. metallireducens core lipid A transport via ABC system (periplasm to extracellular)
   ATP [cytosol] + H2O [cytosol] + 4-Amino-4-deoxy-L-arabinose modified core oligosaccharide lipid A (G. metallireducens, variant 1) [periplasm] => ADP [cytosol] + H+ [cytosol] + Phosphate [cytosol] + 4-Amino-4-deoxy-L-arabinose modified core oligosaccharide lipid A (G. metallireducens, variant 1) [extracellular space]

21. Undecaprenyl phosphate transport (cytoplasm to periplasm)
   Undecaprenyl phosphate [periplasm] => Undecaprenyl phosphate [cytosol]

22. Galactosyltransferase LPS O antigen biosynthesis
   Undecaprenyl phosphate + UDPgalactose => UMP + Undecaprenyl-diphosphate-galactose  (cytosol)

23. Rhamnosyl transferase LPS O antigen biosynthesis
   DTDP-L-rhamnose + Undecaprenyl-diphosphate-galactose => DTDP + H+ + Undecaprenyl-diphosphate-galactose-rhamnose  (cytosol)

24. Mannosyl transferase LPS O antigen biosynthesis
   GDP-D-mannose + Undecaprenyl-diphosphate-galactose-rhamnose => GDP + H+ + Undecaprenyl-diphosphate-galactose-rhamnose-mannose  (cytosol)

25. Abequosyl transferase LPS O antigen biosynthesis
   Undecaprenyl-diphosphate-galactose-rhamnose-mannose + CDP-abequose => CDP + H+ + Undecaprenyl diphosphate galactose-rhamnose-mannose-abequose  (cytosol)

26. Lipid A transport via ABC system (periplasm)
   ATP [cytosol] + H2O [cytosol] + KDO(2)-lipid (A) [cytosol] => ADP [cytosol] + H+ [cytosol] + Phosphate [cytosol] + KDO(2)-lipid (A) [periplasm]
   Genes: WP_086510311.1 or C4S71_RS09860 [WP_086511875_1]

27. Lipid A transport via vector (periplasm to extracellular)
   KDO(2)-lipid (A) [periplasm] => KDO(2)-lipid (A) [extracellular space]

28. Endotoxin Synthesis (palmitoleoyl ACP)
   Cis-hexadec-9-enoyl-[acyl-carrier protein] (n-C16:1) + KDO(2)-lipid IV(A) => Acyl carrier protein + KDO(2)-lipid IV(A) with palmitoleoyl  (cytosol)
   Genes: WP_086509398.1

29. Endotoxin Synthesis (myristoyl transferase)
   KDO(2)-lipid IV(A) with palmitoleoyl + Myristoyl-ACP (n-C14:0ACP) => Acyl carrier protein + Cold adapted KDO(2)-lipid (A)  (cytosol)

30. Lipid (cold) A transport via ABC system (periplasm)
   ATP [cytosol] + H2O [cytosol] + Cold adapted KDO(2)-lipid (A) [cytosol] => ADP [cytosol] + H+ [cytosol] + Phosphate [cytosol] + Cold adapted KDO(2)-lipid (A) [periplasm]
   Genes: WP_086510311.1 or C4S71_RS09860 [WP_086511875_1]

31. Cold lipid A transport via vector (periplasm to extracellular)
   Cold adapted KDO(2)-lipid (A) [periplasm] => Cold adapted KDO(2)-lipid (A) [extracellular space]

32. Sedoheptulose 7-phosphate isomerase, EC 5.3.1.28
   Sedoheptulose 7-phosphate => D-Glycero-D-manno-heptose 7-phosphate  (cytosol)
   Genes: C4S71_RS03085 [WP_010629154_1] or WP_086510645.1

33. D-glycero-D-manno-heptose 7-phosphate kinase
   ATP + D-Glycero-D-manno-heptose 7-phosphate => ADP + D-Glycero-D-manno-heptose 1,7-bisphosphate + H+  (cytosol)
   Genes: C4S71_RS20820 [WP_086509373_1] or WP_086510852.1

34. D-glycero-D-manno-heptose 1,7-bisphosphate phosphatase
   D-Glycero-D-manno-heptose 1,7-bisphosphate + H2O => D-Glycero-D-manno-heptose 1-phosphate + Phosphate  (cytosol)

35. D-glycero-D-manno-hepose 1-phosphate adenyltransferase, EC 2.7.7.70
   ATP + D-Glycero-D-manno-heptose 1-phosphate + H+ => ADP-D-glycero-D-manno-heptose + Diphosphate  (cytosol)
   Genes: C4S71_RS20820 [WP_086509373_1] or WP_086510852.1

36. ADP-D-glycero-D-manno-heptose epimerase, EC 5.1.3.20
   ADP-D-glycero-D-manno-heptose => ADP-L-glycero-D-manno-heptose  (cytosol)
   Genes: rfaD [WP_086510861_1]

37. UDP-glucuronate C-4'' decarboxylase, EC 1.1.1.305
   NAD+ + UDP-D-glucuronate => CO2 + NADH + UDP-4-keto-pyranose  (cytosol)

38. UDP-4''-ketopentose:UDP-4-amino-4-deoxy-L-arabinose aminotransferase, EC 2.6.1.87
   L-Glutamate + UDP-4-keto-pyranose <=> 2-Oxoglutarate + Uridine 5''-diphospho-{beta}-4-deoxy-4-amino-L-arabinose  (cytosol)
   Genes: WP_086508737.1 or WP_086511384.1

39. Transport (cytoplasm to periplasm)
   Undecaprenyl phosphate-4-amino-4-deoxy-L-arabinose [cytosol] => Undecaprenyl phosphate-4-amino-4-deoxy-L-arabinose [periplasm]

Genes: rfaD, WP_086509398.1, C4S71_RS08280, WP_086510311.1, C4S71_RS20820, WP_086510852.1, C4S71_RS08305, C4S71_RS08295, waaF, WP_086508376.1, WP_086509849.1, kdsA, C4S71_RS09860, WP_086509336.1, WP_086510851.1, C4S71_RS03085, WP_086510645.1, WP_086508378.1, lpxD, WP_086509337.1, acpP, WP_086508737.1, WP_086511384.1, lpxC, WP_086509727.1

Subsystem: Lipopolysaccharide Biosynthesis / Recycling